Glycerophospholipid metabolism - Marinobacter similis
KEGG pathway msx00564
Organism: Marinobacter similis (Prokaryotes > Bacteria > other Gammaproteobacteria > Marinobacter)
Derived from the reference map by orthology, which does not show that the pathway is active here.
Class: Metabolism > Lipid metabolism

Phosphatidylethanolamine (PE) biosynthesis, PA => PS => PE (module M00093, partly present):
1. Phosphatidate => CDP-diacylglycerol. CTP + Phosphatidate <=> Diphosphate + CDP-diacylglycerol (R01799, EC 2.7.7.41). Catalysed by phosphatidate cytidylyltransferase: AU14_16765.
2. CDP-diacylglycerol => Phosphatidylserine. CDP-diacylglycerol + L-Serine <=> CMP + Phosphatidylserine (R01800, EC 2.7.8.8). Catalysed by CDP-diacylglycerol---serine O-phosphatidyltransferase: AU14_14225.
3. Phosphatidylserine => Phosphatidylethanolamine. Reaction R02055. No gene is listed for this step.

Further reactions:
  Phosphatidylcholine => 1-Acyl-sn-glycero-3-phosphocholine. Phosphatidylcholine + H2O <=> 1-Acyl-sn-glycero-3-phosphocholine + Fatty acid (R01315, EC 3.1.1.4). Catalysed by phospholipase A1/A2: AU14_11310.
  Phosphatidylcholine => 2-Acyl-sn-glycero-3-phosphocholine. Phosphatidylcholine + H2O <=> 2-Acyl-sn-glycero-3-phosphocholine + Fatty acid (R01316, EC 3.1.1.32). Catalysed by phospholipase A1/A2: AU14_11310.
  sn-Glycero-3-phosphocholine => sn-Glycerol 3-phosphate + Choline. sn-Glycero-3-phosphocholine + H2O <=> Choline + sn-Glycerol 3-phosphate (R01030, EC 3.1.4.46). Catalysed by glycerophosphoryl diester phosphodiesterase: AU14_14870.
  sn-Glycerol 3-phosphate <=> Glycerone phosphate. sn-Glycerol 3-phosphate + NAD+ <=> Glycerone phosphate + NADH + H+ (R00842, EC 1.1.1.94). Catalysed by glycerol-3-phosphate dehydrogenase (NAD(P)+): AU14_01790.
  1-Acyl-sn-glycerol 3-phosphate => Phosphatidate. Phosphatidate + CoA <=> 1-Acyl-sn-glycerol 3-phosphate + Acyl-CoA (R02241, EC 2.3.1.51). Catalysed by 1-acyl-sn-glycerol-3-phosphate acyltransferase: AU14_04060, AU14_07740, AU14_08020.
  sn-Glycerol 3-phosphate <=> Glycerone phosphate. sn-Glycerol 3-phosphate + NADP+ <=> Glycerone phosphate + NADPH + H+ (R00844, EC 1.1.1.94). Catalysed by glycerol-3-phosphate dehydrogenase (NAD(P)+): AU14_01790.
  Phosphatidylserine => 2-Acyl-sn-glycero-3-phosphoserine. Phosphatidylserine + H2O <=> 2-Acyl-sn-glycero-3-phosphoserine + Fatty acid (R04034, EC 3.1.1.32). Catalysed by phospholipase A1/A2: AU14_11310.
  Ethanolamine <=> Acetaldehyde. Ethanolamine <=> Acetaldehyde + Ammonia (R00749, EC 4.3.1.7). Catalysed by ethanolamine ammonia-lyase small subunit: AU14_10975.
  Phosphatidylethanolamine => 1-Acyl-sn-glycero-3-phosphoethanolamine. Phosphatidylethanolamine + H2O <=> 1-Acyl-sn-glycero-3-phosphoethanolamine + Fatty acid (R02053, EC 3.1.1.4). Catalysed by phospholipase A1/A2: AU14_11310.
  sn-Glycero-3-phosphoethanolamine => Ethanolamine + sn-Glycerol 3-phosphate. sn-Glycero-3-phosphoethanolamine + H2O <=> Ethanolamine + sn-Glycerol 3-phosphate (R01470, EC 3.1.4.46). Catalysed by glycerophosphoryl diester phosphodiesterase: AU14_14870.
  Phosphatidylethanolamine => 2-Acyl-sn-glycero-3-phosphoethanolamine. Phosphatidylethanolamine + H2O <=> 2-Acyl-sn-glycero-3-phosphoethanolamine + Fatty acid (R02054, EC 3.1.1.32). Catalysed by phospholipase A1/A2: AU14_11310.
  CDP-diacylglycerol => Phosphatidylglycerophosphate. CDP-diacylglycerol + sn-Glycerol 3-phosphate <=> CMP + Phosphatidylglycerophosphate (R01801, EC 2.7.8.5). Catalysed by CDP-diacylglycerol---glycerol-3-phosphate 3-phosphatidyltransferase: AU14_02675.
  Phosphatidylglycerophosphate => Phosphatidylglycerol. Phosphatidylglycerophosphate + H2O <=> Phosphatidylglycerol + Orthophosphate (R02029, EC 3.1.3.27). Catalysed by phosphatidylglycerophosphatase A: AU14_14025.
  CDP-diacylglycerol + Phosphatidylglycerol => Cardiolipin. Phosphatidylglycerol + CDP-diacylglycerol <=> Cardiolipin + CMP (R02030, EC 2.7.8.41). Catalysed by cardiolipin synthase (CMP-forming): AU14_17025.
  Phosphatidylglycerol => Cardiolipin. 2 Phosphatidylglycerol <=> Cardiolipin + Glycerol (R07390, EC 2.7.8.-). Catalysed by cardiolipin synthase A/B: AU14_11555.
